# PTPRM
Organism: Gallus gallus

Ligands in cell-cell communication lists:
1. PTPRM: listed by ConnectomeDB2025; inferred from the human pair; PMID 8394372